Coenzyme A biosynthesis in Candidatus Nitrosopumilus sediminis

Class: Cofactor biosynthesis. Proteins placed by automatic annotation (unreviewed entries).

Sub-pathway: CoA from (R)-pantothenate
Step 3 of 5: phosphopantothenoylcysteine decarboxylase (EC 4.1.1.36); phosphopantothenate--cysteine ligase (CTP) (EC 6.3.2.5). Genes: coaBC (NSED_09165, K0BBJ7)
  N-[(R)-4-phosphopantothenoyl]-L-cysteine + H(+) = (R)-4'-phosphopantetheine + CO2 [RHEA:16793]
  (R)-4'-phosphopantothenate + L-cysteine + CTP = N-[(R)-4-phosphopantothenoyl]-L-cysteine + CMP + diphosphate + H(+) [RHEA:19397]
Step 4 of 5: pantetheine-phosphate adenylyltransferase (EC 2.7.7.3). Genes: coaD (NSED_08220, K0BGS5)
  (R)-4'-phosphopantetheine + ATP + H(+) = 3'-dephospho-CoA + diphosphate [RHEA:19801]

Not placed at a step:
Member: 3-methyl-2-oxobutanoate hydroxymethyltransferase (EC 2.1.2.11). Genes: panB (NSED_09160, K0BEX1)
  (6R)-5,10-methylene-5,6,7,8-tetrahydrofolate + 3-methyl-2-oxobutanoate + H2O = 2-dehydropantoate + (6S)-5,6,7,8-tetrahydrofolate [RHEA:11824]
Member: 4-phosphopantoate--beta-alanine ligase (EC 6.3.2.36). Genes: NSED_09155 (K0BH61)
  (R)-4-phosphopantoate + beta-alanine + ATP = (R)-4'-phosphopantothenate + AMP + diphosphate + H(+) [RHEA:27930]
Member: pantoate kinase (EC 2.7.1.169). Genes: NSED_09150 (K0BEZ7)
  (R)-pantoate + ATP = (R)-4-phosphopantoate + ADP + H(+) [RHEA:28246]
Member: GTP-dependent dephospho-CoA kinase (EC 2.7.1.237). Genes: NSED_06915 (K0BFS4)
  3'-dephospho-CoA + GTP = GDP + CoA + H(+) [RHEA:61156]
